Pathway: Pentose phosphate pathway - Microcystis sp. MC19
KEGG pathway miq00030
Organism: Microcystis sp. MC19 (Prokaryotes > Bacteria > Cyanobacteriota > Microcystis)
Genes are placed on KEGG's reference pathway by orthology. The organism may not use every step.
Only part of this genome's gene assignments is listed here.
Class: Metabolism > Carbohydrate metabolism

[Pentose phosphate pathway, non-oxidative phase, fructose-6P => ribose-5P (module M00007, complete in this genome)]
(1) D-Fructose 6-phosphate + D-Glyceraldehyde 3-phosphate <=> D-Erythrose 4-phosphate + D-Xylulose 5-phosphate (R01067, EC 2.2.1.1). Catalysed by transketolase: B5D77_16990.
(2) D-Erythrose 4-phosphate + D-Fructose 6-phosphate <=> Sedoheptulose 7-phosphate + D-Glyceraldehyde 3-phosphate. Sedoheptulose 7-phosphate + D-Glyceraldehyde 3-phosphate <=> D-Erythrose 4-phosphate + D-Fructose 6-phosphate (R08575, EC 2.2.1.2). Catalysed by transaldolase: B5D77_15760.
(3) Sedoheptulose 7-phosphate + D-Glyceraldehyde 3-phosphate <=> D-Ribose 5-phosphate + D-Xylulose 5-phosphate (R01641, EC 2.2.1.1). Catalysed by transketolase: B5D77_16990.
(4) D-Xylulose 5-phosphate <=> D-Ribulose 5-phosphate. D-Ribulose 5-phosphate <=> D-Xylulose 5-phosphate (R01529, EC 5.1.3.1). Catalysed by ribulose-phosphate 3-epimerase: B5D77_11730.
(5) D-Ribulose 5-phosphate <=> D-Ribose 5-phosphate. D-Ribose 5-phosphate <=> D-Ribulose 5-phosphate (R01056, EC 5.3.1.6). Catalysed by ribose 5-phosphate isomerase A: B5D77_21560.

[Pentose phosphate pathway (Pentose phosphate cycle) (module M00004, partly present)]
(1) beta-D-Glucose 6-phosphate => D-Glucono-1,5-lactone 6-phosphate. Reaction R02736 or R10907.
(2) D-Glucono-1,5-lactone 6-phosphate => 6-Phospho-D-gluconate. Reaction R02035.
(3) 6-Phospho-D-gluconate => D-Ribulose 5-phosphate. 6-Phospho-D-gluconate + NADP+ <=> D-Ribulose 5-phosphate + CO2 + NADPH + H+ (R01528, EC 1.1.1.44). Catalysed by 6-phosphogluconate dehydrogenase: B5D77_16865. Alternatively: 6-Phospho-D-gluconate + NAD+ <=> D-Ribulose 5-phosphate + CO2 + NADH + H+ (R10221, EC 1.1.1.343). Catalysed by 6-phosphogluconate dehydrogenase: B5D77_16865.
(4) D-Ribulose 5-phosphate <=> D-Xylulose 5-phosphate. Reaction R01529 (B5D77_11730), as in step 4 of module M00007.
(5) From the product of step 3: D-Ribulose 5-phosphate <=> D-Ribose 5-phosphate. Reaction R01056 (B5D77_21560), as in step 5 of module M00007.
(6) D-Ribose 5-phosphate + D-Xylulose 5-phosphate <=> Sedoheptulose 7-phosphate + D-Glyceraldehyde 3-phosphate. Reaction R01641 (B5D77_16990), as in step 3 of module M00007.
(7) Sedoheptulose 7-phosphate + D-Glyceraldehyde 3-phosphate <=> D-Erythrose 4-phosphate + D-Fructose 6-phosphate. Reaction R08575 (B5D77_15760), as in step 2 of module M00007.
(8) D-Erythrose 4-phosphate + D-Xylulose 5-phosphate <=> D-Fructose 6-phosphate + D-Glyceraldehyde 3-phosphate. Reaction R01067 (B5D77_16990), as in step 1 of module M00007.
(9) D-Fructose 6-phosphate <=> alpha-D-Glucose 6-phosphate. alpha-D-Glucose 6-phosphate <=> D-Fructose 6-phosphate (R13199, EC 5.3.1.9). Catalysed by glucose-6-phosphate isomerase: pgi (B5D77_10775).
(10) alpha-D-Glucose 6-phosphate <=> beta-D-Glucose 6-phosphate (R02739, EC 5.3.1.9). Catalysed by glucose-6-phosphate isomerase: pgi.

[Formaldehyde assimilation, ribulose monophosphate pathway (module M00345, partly present)]
(1) D-Ribulose 5-phosphate + Formaldehyde <=> D-arabino-Hex-3-ulose 6-phosphate. Reaction R05338.
(2) D-arabino-Hex-3-ulose 6-phosphate <=> D-Fructose 6-phosphate. Reaction R05339.
(3) D-Fructose 6-phosphate => D-Fructose 1,6-bisphosphate. ATP + D-Fructose 6-phosphate <=> ADP + D-Fructose 1,6-bisphosphate (R00756, EC 2.7.1.11). Catalysed by ATP-dependent phosphofructokinase / diphosphate-dependent phosphofructokinase: B5D77_24740.
(4) D-Fructose 1,6-bisphosphate <=> D-Glyceraldehyde 3-phosphate. D-Fructose 1,6-bisphosphate <=> Glycerone phosphate + D-Glyceraldehyde 3-phosphate (R01068, EC 4.1.2.13). Catalysed by fructose-bisphosphate aldolase, class II: B5D77_02305.

[Further reactions]
* D-Fructose 6-phosphate <=> D-Fructose 1,6-bisphosphate. Diphosphate + D-Fructose 6-phosphate <=> Orthophosphate + D-Fructose 1,6-bisphosphate (R00764, EC 2.7.1.90). Catalysed by ATP-dependent phosphofructokinase / diphosphate-dependent phosphofructokinase: B5D77_24740.
* D-Fructose 1,6-bisphosphate => D-Fructose 6-phosphate. D-Fructose 1,6-bisphosphate + H2O <=> D-Fructose 6-phosphate + Orthophosphate (R00762, EC 3.1.3.11). Catalysed by fructose-1,6-bisphosphatase I: B5D77_00460; fructose-1,6-bisphosphatase II / sedoheptulose-1,7-bisphosphatase: B5D77_14975.
* alpha-D-Glucose 6-phosphate <=> beta-D-Fructose 6-phosphate (R02740, EC 5.3.1.9). Catalysed by glucose-6-phosphate isomerase: pgi.
* alpha-D-Ribose 1-phosphate <=> D-Ribose 5-phosphate (R01057, EC 5.4.2.2). Catalysed by phosphoglucomutase: B5D77_06065.

[Modules complete in this genome]
* Pentose phosphate pathway, non-oxidative phase, fructose-6P => ribose-5P (M00007)
